Phosphatidylethanolamine biosynthesis in Dendrothele bispora CBS 962.96

Class: Phospholipid metabolism. Proteins placed by automatic annotation (unreviewed entries).

Sub-pathway: phosphatidylethanolamine from CDP-diacylglycerol
Step 2 of 2: phosphatidylserine decarboxylase (EC 4.1.1.65). Genes: PSD2 (K435DRAFT_774272, A0A4S8MP04), PSD1 (K435DRAFT_772263, A0A4V4HIT7)
  a 1,2-diacyl-sn-glycero-3-phospho-L-serine + H(+) = a 1,2-diacyl-sn-glycero-3-phosphoethanolamine + CO2 [RHEA:20828]
